Organism: Tepidibacter 8C15b, genome GCF_934924865.1 (Clostridia); 8 of 9 orthologous groups of one pathway present.

- NadB, Aspartate oxidase (COG0029; EC 1.4.3.16): M2214_RS11870 (WP_248478391.1, 434 aa)
  L-aspartate + O2 = iminosuccinate + H2O2
- NadA, Quinolinate synthase (COG0379; EC 2.5.1.72): M2214_RS11875 (WP_248484850.1, 300 aa), M2214_RS17220 (WP_248481178.1, 303 aa)
  iminosuccinate + dihydroxyacetone phosphate = quinolinate + phosphate + 2 H2O + H(+)
- NadC, Nicotinate-nucleotide pyrophosphorylase (COG0157; EC 2.4.2.19): M2214_RS11865 (WP_248478389.1, 279 aa)
  nicotinate beta-D-ribonucleotide + CO2 + diphosphate = quinolinate + 5-phospho-alpha-D-ribose 1-diphosphate + 2 H(+)
- PncB, Nicotinate phosphoribosyltransferase (COG1488; EC 6.3.4.21): M2214_RS16090 (WP_248481056.1, 478 aa)
  5-phospho-alpha-D-ribose 1-diphosphate + nicotinate + ATP + H2O = nicotinate beta-D-ribonucleotide + ADP + phosphate + diphosphate
- NadD, Nicotinate mononucleotide adenylyltransferase (COG1057; EC 2.7.7.18): M2214_RS11370 (WP_248478094.1, 226 aa), M2214_RS12290 (WP_248478750.1, 1618 aa)
  nicotinate beta-D-ribonucleotide + ATP + H(+) = deamido-NAD(+) + diphosphate
- NadE, NAD+ synthase (COG0171; EC 6.3.1.5): M2214_RS04060 (WP_248483070.1, 249 aa)
  deamido-NAD(+) + NH4(+) + ATP = AMP + diphosphate + NAD(+) + H(+)
- PncC, Nicotinamide mononucleotide deamidase (COG1546; EC 3.5.1.42): M2214_RS04570 (WP_248483261.1, 411 aa)
  beta-nicotinamide D-ribonucleotide + H2O = nicotinate beta-D-ribonucleotide + NH4(+)
- NadR3, Ribosylnicotinamide kinase (COG3172; EC 2.7.1.22): M2214_RS01520 (WP_248482012.1, 196 aa)
  beta-nicotinamide D-riboside + ATP = beta-nicotinamide D-ribonucleotide + ADP + H(+)
Not found in this genome: NadR (COG1056)

Pathway or system: NAD biosynthesis.
